# lipid metabolism > FA synthesis and FA elongation > long chain fatty acid CoA ligase

Organism: Physcomitrium patens
Source: MapMan bin assignment (MapMan 3, cosmoss V1.6)

Genes assigned to this bin (14):
- Pp1s108_163V6.1
- Pp1s113_124V6.1
- Pp1s12_178V6.1
- Pp1s12_178V6.2
- Pp1s15_17V6.1
- Pp1s186_65V6.1
- Pp1s186_65V6.2
- Pp1s218_19V6.1
- Pp1s33_126V6.1
- Pp1s408_23V6.1
- Pp1s475_12V6.1
- Pp1s47_161V6.1
- Pp1s47_161V6.2
- Pp1s47_161V6.3

Identifier: 11.1.9
Parent bin: lipid metabolism > FA synthesis and FA elongation
